Malonyl-CoA biosynthesis in Hymenobacter sedentarius

Class: Lipid metabolism. Proteins placed by automatic annotation (unreviewed entries).

Sub-pathway: malonyl-CoA from acetyl-CoA
Step 1 of 1: biotin carboxylase (EC 6.3.4.14). Genes: AUC43_13420 (A0A0U4C0G0)
  N(6)-biotinyl-L-lysyl-[protein] + hydrogencarbonate + ATP = N(6)-carboxybiotinyl-L-lysyl-[protein] + ADP + phosphate + H(+) [RHEA:13501]
Step 1 of 1: acetyl-CoA carboxytransferase (EC 2.1.3.15). Genes: accA (AUC43_15155, A0A0U4CSB0)
  N(6)-carboxybiotinyl-L-lysyl-[protein] + acetyl-CoA = N(6)-biotinyl-L-lysyl-[protein] + malonyl-CoA [RHEA:54728]

Not placed at a step:
Other members. Genes: AUC43_14610 (A0A0U3T060)
